Organism: Asparagus officinalis
Source: MapMan bin assignment (PLAZA 5.0)

Genes assigned to this bin (2):
- evm.TU.AsparagusV1_03.823.V1.1
- evm.TU.AsparagusV1_07.764.V1.1

MapMan bin: Vesicle trafficking > exocytic trafficking > Exocyst complex > component SEC3
Identifier: 22.5.1.2
Parent bin: Vesicle trafficking > exocytic trafficking > Exocyst complex
